Alanine and Aspartate Metabolism in Cruoricaptor ignavus DSM 25479
Subsystem of EMBL GEMs Cruoricaptor ignavus DSM 25479, a genome-scale metabolic model of Cruoricaptor ignavus DSM 25479. It holds 8 reactions and 8 genes.
The model file names no subsystems; reactions are grouped by the subsystem or pathway that their identifiers have in BiGG, VMH, KEGG or MetaCyc, so a group may be only a fragment of its pathway.

1. Alanine racemase (ALAR), EC 5.1.1.1
   L-Alanine <=> D-Alanine  (cytosol)
   Genes: WP_073180010.1

2. L-alanine transaminase (ALATA_L), EC 2.6.1.2
   2-Oxoglutarate + L-Alanine <=> L-Glutamate + Pyruvate  (cytosol)
   Genes: WP_073177357.1

3. Aspartate transaminase (ASPTA), EC 2.6.1.1
   2-Oxoglutarate + L-Aspartate <=> L-Glutamate + Oxaloacetate  (cytosol)
   Genes: WP_073177357.1

4. L-asparaginase (ASNNpp), EC 3.5.1.38
   L-Asparagine + H2O => L-Aspartate + Ammonium  (periplasm)
   Genes: WP_073177226.1 or WP_073177694.1

5. L-asparaginase (ASNN), EC 3.5.1.38
   L-Asparagine + H2O => L-Aspartate + Ammonium  (cytosol)
   Genes: WP_073177226.1 or WP_073177694.1 or WP_073178393.1

6. Asparagine synthase (glutamine-hydrolysing) (ASNS1), EC 6.3.5.4
   L-Aspartate + ATP + L-Glutamine + H2O => AMP + L-Asparagine + L-Glutamate + H+ + Diphosphate  (cytosol)
   Genes: WP_073179147.1

7. Asparagine synthetase (ASNS2), EC 6.3.1.1
   L-Aspartate + ATP + Ammonium => AMP + L-Asparagine + H+ + Diphosphate  (cytosol)
   Genes: WP_073178280.1

8. L-aspartase (ASPT), EC 4.3.1.1
   L-Aspartate => Fumarate + Ammonium  (cytosol)
   Genes: WP_073177696.1